Organism: Postia placenta MAD-698-R-SB12. Proteins placed by automatic annotation (unreviewed entries).

Sub-pathway: 5-aminolevulinate from glycine
Step 1 of 1: 5-aminolevulinate synthase (EC 2.3.1.37). Genes: POSPLADRAFT_1047797 (A0A1X6MVE6)
  succinyl-CoA + glycine + H(+) = 5-aminolevulinate + CO2 + CoA [RHEA:12921]

Sub-pathway: coproporphyrinogen-III from 5-aminolevulinate
Step 1 of 4: porphobilinogen synthase (EC 4.2.1.24). Genes: POSPLADRAFT_1053119 (A0A1X6NCX9)
  2 5-aminolevulinate = porphobilinogen + 2 H2O + H(+) [RHEA:24064]
Step 4 of 4: uroporphyrinogen decarboxylase (EC 4.1.1.37). Genes: POSPLADRAFT_1148110 (A0A1X6MVT8)
  uroporphyrinogen III + 4 H(+) = coproporphyrinogen III + 4 CO2 [RHEA:19865]

Not placed at a step:
Other members. Genes: POSPLADRAFT_1050518 (A0A1X6MJY8), POSPLADRAFT_1157500 (A0A1X6MLA5), POSPLADRAFT_1050159 (A0A1X6MLK6)

Pathway: protoporphyrin-IX biosynthesis (porphyrin-containing compound metabolism) in Postia placenta MAD-698-R-SB12.
